Glycolysis in Pandoraea oxalativorans

Class: Carbohydrate degradation. Proteins placed by automatic annotation (unreviewed entries).

Sub-pathway: D-glyceraldehyde 3-phosphate and glycerone phosphate from D-glucose
Step 2 of 4: glucose-6-phosphate isomerase (EC 5.3.1.9). Genes: pgi (MB84_18395, A0A0E3YE21)
  alpha-D-glucose 6-phosphate = beta-D-fructose 6-phosphate [RHEA:11816]
Step 4 of 4: fructose-bisphosphate aldolase (EC 4.1.2.13). Genes: MB84_22860 (A0A0E3YFP9)
  beta-D-fructose 1,6-bisphosphate = D-glyceraldehyde 3-phosphate + dihydroxyacetone phosphate [RHEA:14729]

Sub-pathway: D-glyceraldehyde 3-phosphate from glycerone phosphate
Step 1 of 1: triose-phosphate isomerase (EC 5.3.1.1). Genes: tpiA (MB84_13500, A0A0E3YFB2)
  D-glyceraldehyde 3-phosphate = dihydroxyacetone phosphate [RHEA:18585]

Sub-pathway: pyruvate from D-glyceraldehyde 3-phosphate
Step 2 of 5: phosphoglycerate kinase (EC 2.7.2.3). Genes: pgk (MB84_22870, A0A0E3U8X1)
  (2R)-3-phosphoglycerate + ATP = (2R)-3-phospho-glyceroyl phosphate + ADP [RHEA:14801]
Step 3 of 5: phosphoglycerate mutase (2,3-diphosphoglycerate-dependent) (EC 5.4.2.11); phosphoglycerate mutase (2,3-diphosphoglycerate-independent) (EC 5.4.2.12). Genes: gpmA (MB84_07085, A0A0E3U690)
  (2R)-2-phosphoglycerate = (2R)-3-phosphoglycerate [RHEA:15901]
Step 4 of 5: phosphopyruvate hydratase (EC 4.2.1.11). Genes: eno (MB84_13390, A0A0E3U6S6)
  (2R)-2-phosphoglycerate = phosphoenolpyruvate + H2O [RHEA:10164]
Step 5 of 5: pyruvate kinase (EC 2.7.1.40). Genes: MB84_22865 (A0A0E3U9L0)
  pyruvate + ATP = phosphoenolpyruvate + ADP + H(+) [RHEA:18157]
